Organism: Ditibartonella choladocola. Proteins placed by automatic annotation (unreviewed entries).

Member: phosphatidylglycerol--prolipoprotein diacylglyceryl transferase (EC 2.5.1.145). Genes: lgt (BBC0122_016410, A0A1U9MJ45)
  L-cysteinyl-[prolipoprotein] + a 1,2-diacyl-sn-glycero-3-phospho-(1'-sn-glycerol) = an S-1,2-diacyl-sn-glyceryl-L-cysteinyl-[prolipoprotein] + sn-glycerol 1-phosphate + H(+) [RHEA:56712]

Pathway: lipoprotein biosynthesis (diacylglyceryl transfer) (protein modification) in Ditibartonella choladocola.
